One subsystem of AGORA2 Campylobacter lari RM2100, a genome-scale metabolic model of Campylobacter lari RM2100, version 2.01: 193 reactions.

reaction | equation | compartment | EC | gene rule | PMID
meso-2,6-Diaminoheptanedioate diffusion extracellular to periplasm | meso-2,6-Diaminoheptanedioate [extracellular space] <=> meso-2,6-Diaminoheptanedioate [periplasm] | several | - | - | -
M-diaminopimelic acid ABC transport, periplasmatic | meso-2,6-Diaminoheptanedioate [periplasm] + ATP [cytosol] + H2O [cytosol] => meso-2,6-Diaminoheptanedioate [cytosol] + ADP [cytosol] + H+ [cytosol] + phosphate [cytosol] | several | - | - | -
2-Demethylmenaquinone 8 diffusion extracellular to periplasm | 2-Demethylmenaquinone 8 [extracellular space] <=> 2-Demethylmenaquinone 8 [periplasm] | several | - | - | -
2-Demethylmenaquinone 8 uptake via ABC transporter, periplasmatic | 2-Demethylmenaquinone 8 [periplasm] + ATP [cytosol] + H2O [cytosol] => 2-Demethylmenaquinone 8 [cytosol] + ADP [cytosol] + H+ [cytosol] + phosphate [cytosol] | several | - | - | -
7-Aminoclonazepam diffusion extracellular to periplasm | 7-Aminoclonazepam [extracellular space] <=> 7-Aminoclonazepam [periplasm] | several | - | - | -
7-Aminoclonazepam transport, reversible, hypothetical reaction, periplasmatic | 7-Aminoclonazepam [periplasm] <=> 7-Aminoclonazepam [cytosol] | several | - | - | -
acetate diffusion extracellular to periplasm | Acetate [extracellular space] <=> Acetate [periplasm] | several | - | - | -
acetate transporter, periplasmatic | Acetate [periplasm] <=> Acetate [cytosol] | several | - | - | -
L-alanyl-L-aspartate diffusion extracellular to periplasm | L-alanyl-L-aspartate [extracellular space] <=> L-alanyl-L-aspartate [periplasm] | several | - | - | -
L-alanyl-L-aspartate transport via ABC system, periplasmatic | L-alanyl-L-aspartate [periplasm] + ATP [cytosol] + H2O [cytosol] => ADP [cytosol] + L-alanyl-L-aspartate [cytosol] + H+ [cytosol] + phosphate [cytosol] | several | - | - | -
L-alanyl-L-glutamine diffusion extracellular to periplasm | L-alanyl-L-glutamine [extracellular space] <=> L-alanyl-L-glutamine [periplasm] | several | - | - | -
L-alanyl-L-glutamine transport via ABC system, periplasmatic | L-alanyl-L-glutamine [periplasm] + ATP [cytosol] + H2O [cytosol] => ADP [cytosol] + L-alanyl-L-glutamine [cytosol] + H+ [cytosol] + phosphate [cytosol] | several | - | - | -
L-alanyl-L-glutamate diffusion extracellular to periplasm | L-alanyl-L-glutamate [extracellular space] <=> L-alanyl-L-glutamate [periplasm] | several | - | - | -
L-alanyl-L-glutamate transport via ABC system, periplasmatic | L-alanyl-L-glutamate [periplasm] + ATP [cytosol] + H2O [cytosol] => ADP [cytosol] + L-alanyl-L-glutamate [cytosol] + H+ [cytosol] + phosphate [cytosol] | several | - | - | -
L-alanylglycine diffusion extracellular to periplasm | L-alanylglycine [extracellular space] <=> L-alanylglycine [periplasm] | several | - | - | -
L-alanylglycine transport via ABC system, periplasmatic | L-alanylglycine [periplasm] + ATP [cytosol] + H2O [cytosol] => ADP [cytosol] + L-alanylglycine [cytosol] + H+ [cytosol] + phosphate [cytosol] | several | - | - | -
L-alanyl-L-histidine diffusion extracellular to periplasm | L-alanyl-L-histidine [extracellular space] <=> L-alanyl-L-histidine [periplasm] | several | - | - | -
L-alanyl-L-histidine transport via ABC system, periplasmatic | L-alanyl-L-histidine [periplasm] + ATP [cytosol] + H2O [cytosol] => ADP [cytosol] + L-alanyl-L-histidine [cytosol] + H+ [cytosol] + phosphate [cytosol] | several | - | - | -
L-alanyl-L-leucine diffusion extracellular to periplasm | L-alanyl-L-leucine [extracellular space] <=> L-alanyl-L-leucine [periplasm] | several | - | - | -
L-alanyl-L-leucine transport via ABC system, periplasmatic | L-alanyl-L-leucine [periplasm] + ATP [cytosol] + H2O [cytosol] => ADP [cytosol] + L-alanyl-L-leucine [cytosol] + H+ [cytosol] + phosphate [cytosol] | several | - | - | -
L-alanyl-L-threonine diffusion extracellular to periplasm | L-alanyl-L-threonine [extracellular space] <=> L-alanyl-L-threonine [periplasm] | several | - | - | -
L-alanyl-L-threonine transport via ABC system, periplasmatic | L-alanyl-L-threonine [periplasm] + ATP [cytosol] + H2O [cytosol] => ADP [cytosol] + L-alanyl-L-threonine [cytosol] + H+ [cytosol] + phosphate [cytosol] | several | - | - | -
7-Amino Nitrozepam diffusion extracellular to periplasm | 7-Amino Nitrozepam [extracellular space] <=> 7-Amino Nitrozepam [periplasm] | several | - | - | -
7-Amino Nitrozepam transport, reversible, hypothetical reaction, periplasmatic | 7-Amino Nitrozepam [periplasm] <=> 7-Amino Nitrozepam [cytosol] | several | - | - | -
D-Arabinose diffusion extracellular to periplasm | D-Arabinose [extracellular space] <=> D-Arabinose [periplasm] | several | - | - | -
D-Arabinose transport via proton symport, periplasmatic | D-Arabinose [periplasm] + H+ [periplasm] <=> D-Arabinose [cytosol] + H+ [cytosol] | several | - | - | -
L-asparagine diffusion extracellular to periplasm | L-asparagine [extracellular space] <=> L-asparagine [periplasm] | several | - | - | -
L-asparagine reversible transport via proton symport, periplasmatic | L-asparagine [periplasm] + H+ [periplasm] <=> L-asparagine [cytosol] + H+ [cytosol] | several | - | - | -
L-aspartate diffusion extracellular to periplasm | L-aspartate [extracellular space] <=> L-aspartate [periplasm] | several | - | - | -
L-asparate transport via proton symport (3 H), periplasmatic | L-aspartate [periplasm] + 3 H+ [periplasm] => L-aspartate [cytosol] + 3 H+ [cytosol] | several | - | - | -
calcium(2+) diffusion extracellular to periplasm | calcium(2+) [extracellular space] <=> calcium(2+) [periplasm] | several | 3.6.3.8 | - | -
Calcium transport via proton antiport, irreversible, periplasmatic | calcium(2+) [periplasm] + H+ [cytosol] => calcium(2+) [cytosol] + H+ [periplasm] | several | - | - | -
L-cysteinylglycine diffusion extracellular to periplasm | L-cysteinylglycine [extracellular space] <=> L-cysteinylglycine [periplasm] | several | - | - | -
L-cysteinylglycine transport via ABC system, periplasmatic | ATP [cytosol] + L-cysteinylglycine [periplasm] + H2O [cytosol] => ADP [cytosol] + L-cysteinylglycine [cytosol] + H+ [cytosol] + phosphate [cytosol] | several | - | - | -
Chloramphenicol diffusion extracellular to periplasm | Chloramphenicol [extracellular space] <=> Chloramphenicol [periplasm] | several | - | - | -
Chloramphenicol transport, reversible, hypothetical reaction, periplasmatic | Chloramphenicol [periplasm] <=> Chloramphenicol [cytosol] | several | - | - | -
Choline diffusion extracellular to periplasm | Choline [extracellular space] <=> Choline [periplasm] | several | - | - | -
choline transport via proton symport, reversible, periplasmatic | Choline [periplasm] + H+ [periplasm] <=> Choline [cytosol] + H+ [cytosol] | several | - | - | -
Chloride diffusion extracellular to periplasm | Chloride [extracellular space] <=> Chloride [periplasm] | several | - | - | -
Major Facilitator(MFS) TCDB:2.A.1.14.6, periplasmatic | Chloride [periplasm] <=> Chloride [cytosol] | several | - | - | -
carbon dioxide diffusion extracellular to periplasm | CO2 [extracellular space] <=> CO2 [periplasm] | several | - | - | -
CO2 Transporter via Diffusion, periplasmatic | CO2 [periplasm] <=> CO2 [cytosol] | several | - | - | -
Co2+ diffusion extracellular to periplasm | Co2+ [extracellular space] <=> Co2+ [periplasm] | several | - | - | -
cobalt transport in/out via permease (no H+), periplasmatic | Co2+ [cytosol] <=> Co2+ [periplasm] | several | - | - | -
cytosine diffusion extracellular to periplasm | cytosine [extracellular space] <=> cytosine [periplasm] | several | - | - | -
cytosine transport in via proton symport, periplasmatic | cytosine [periplasm] + H+ [periplasm] => cytosine [cytosol] + H+ [cytosol] | several | - | - | -
Cu2+ diffusion extracellular to periplasm | Cu2+ [extracellular space] <=> Cu2+ [periplasm] | several | - | - | -
Copper transport via ABC system, periplasmatic | ATP [cytosol] + Cu2+ [periplasm] + H2O [cytosol] => ADP [cytosol] + Cu2+ [cytosol] + H+ [cytosol] + phosphate [cytosol] | several | - | - | -
Clonazepam diffusion extracellular to periplasm | Clonazepam [extracellular space] <=> Clonazepam [periplasm] | several | - | - | -
Clonazepam transport, reversible, hypothetical reaction, periplasmatic | Clonazepam [periplasm] <=> Clonazepam [cytosol] | several | - | - | -
Dimethyl sulfoxide diffusion extracellular to periplasm | Dimethyl sulfoxide [extracellular space] <=> Dimethyl sulfoxide [periplasm] | several | - | - | -
Dimethyl sulfide diffusion extracellular to periplasm | Dimethyl sulfide [extracellular space] <=> Dimethyl sulfide [periplasm] | several | - | - | -
Fe2+ diffusion extracellular to periplasm | Fe2+ [extracellular space] <=> Fe2+ [periplasm] | several | - | - | -
iron (II) transport via ABC system, periplasmatic | ATP [cytosol] + Fe2+ [periplasm] + H2O [cytosol] => ADP [cytosol] + Fe2+ [cytosol] + H+ [cytosol] + phosphate [cytosol] | several | - | - | -
Fe3+ diffusion extracellular to periplasm | Fe3+ [extracellular space] <=> Fe3+ [periplasm] | several | - | - | -
iron (III) transport via ABC system, periplasmatic | ATP [cytosol] + Fe3+ [periplasm] + H2O [cytosol] => ADP [cytosol] + Fe3+ [cytosol] + H+ [cytosol] + phosphate [cytosol] | several | 3.6.3.30 | - | -
glycolaldehyde diffusion extracellular to periplasm | glycolaldehyde [extracellular space] <=> glycolaldehyde [periplasm] | several | - | - | -
Glycoaldehydye reversible transport, periplasmatic | glycolaldehyde [periplasm] <=> glycolaldehyde [cytosol] | several | - | - | -
L-glutamate diffusion extracellular to periplasm | L-glutamate [extracellular space] <=> L-glutamate [periplasm] | several | - | - | -
Major Facilitator (Mfs) Tcdb:2.A.18.6.3, periplasmatic | L-glutamate [periplasm] + Sodium [periplasm] => L-glutamate [cytosol] + Sodium [cytosol] | several | - | - | -
Glycyl-L-asparagine diffusion extracellular to periplasm | Glycyl-L-asparagine [extracellular space] <=> Glycyl-L-asparagine [periplasm] | several | - | - | -
Glycyl-L-asparagine transport via ABC system, periplasmatic | ATP [cytosol] + Glycyl-L-asparagine [periplasm] + H2O [cytosol] => ADP [cytosol] + Glycyl-L-asparagine [cytosol] + H+ [cytosol] + phosphate [cytosol] | several | - | - | -
Glycyl-L-aspartate diffusion extracellular to periplasm | Glycyl-L-aspartate [extracellular space] <=> Glycyl-L-aspartate [periplasm] | several | - | - | -
Glycyl-L-aspartate transport via ABC system, periplasmatic | ATP [cytosol] + Glycyl-L-aspartate [periplasm] + H2O [cytosol] => ADP [cytosol] + Glycyl-L-aspartate [cytosol] + H+ [cytosol] + phosphate [cytosol] | several | - | - | -
Gly-Cys diffusion extracellular to periplasm | Gly-Cys [extracellular space] <=> Gly-Cys [periplasm] | several | - | - | -
Gly-Cys ABC transporter, periplasmatic | ATP [cytosol] + Gly-Cys [periplasm] + H2O [cytosol] => ADP [cytosol] + Gly-Cys [cytosol] + H+ [cytosol] + phosphate [cytosol] | several | - | - | -
Glycyl-L-glutamine diffusion extracellular to periplasm | Glycyl-L-glutamine [extracellular space] <=> Glycyl-L-glutamine [periplasm] | several | - | - | -
Glycyl-L-glutamine transport via ABC system, periplasmatic | ATP [cytosol] + Glycyl-L-glutamine [periplasm] + H2O [cytosol] => ADP [cytosol] + Glycyl-L-glutamine [cytosol] + H+ [cytosol] + phosphate [cytosol] | several | - | - | -
Glycyl-L-glutamate diffusion extracellular to periplasm | Glycyl-L-glutamate [extracellular space] <=> Glycyl-L-glutamate [periplasm] | several | - | - | -
Glycyl-L-glutamate transport via ABC system, periplasmatic | ATP [cytosol] + Glycyl-L-glutamate [periplasm] + H2O [cytosol] => ADP [cytosol] + Glycyl-L-glutamate [cytosol] + H+ [cytosol] + phosphate [cytosol] | several | - | - | -
Glycylleucine diffusion extracellular to periplasm | Glycylleucine [extracellular space] <=> Glycylleucine [periplasm] | several | - | - | -
Transport of Glycylleucine by the Apical Pept1 Amino Acid Transporters, periplasmatic | Glycylleucine [periplasm] + H+ [periplasm] => Glycylleucine [cytosol] + H+ [cytosol] | several | - | - | -
Glycyl-L-methionine diffusion extracellular to periplasm | Glycyl-L-methionine [extracellular space] <=> Glycyl-L-methionine [periplasm] | several | - | - | -
Glycyl-L-methionine transport via ABC system, periplasmatic | ATP [cytosol] + Glycyl-L-methionine [periplasm] + H2O [cytosol] => ADP [cytosol] + Glycyl-L-methionine [cytosol] + H+ [cytosol] + phosphate [cytosol] | several | - | - | -
Glycylphenylalanine diffusion extracellular to periplasm | Glycylphenylalanine [extracellular space] <=> Glycylphenylalanine [periplasm] | several | - | - | -
Glycyl-L-phenylalanine transport via ABC system, periplasmatic | ATP [cytosol] + Glycylphenylalanine [periplasm] + H2O [cytosol] => ADP [cytosol] + Glycylphenylalanine [cytosol] + H+ [cytosol] + phosphate [cytosol] | several | - | - | -
Glycylproline diffusion extracellular to periplasm | Glycylproline [extracellular space] <=> Glycylproline [periplasm] | several | - | - | -
Glycyl-L-proline transport via ABC system, periplasmatic | ATP [cytosol] + Glycylproline [periplasm] + H2O [cytosol] => ADP [cytosol] + Glycylproline [cytosol] + H+ [cytosol] + phosphate [cytosol] | several | - | - | -
Glycyl-L-tyrosine diffusion extracellular to periplasm | Glycyl-L-tyrosine [extracellular space] <=> Glycyl-L-tyrosine [periplasm] | several | - | - | -
Glycyl-L-tyrosine transport via ABC system, periplasmatic | ATP [cytosol] + Glycyl-L-tyrosine [periplasm] + H2O [cytosol] => ADP [cytosol] + Glycyl-L-tyrosine [cytosol] + H+ [cytosol] + phosphate [cytosol] | several | - | - | -
Guanine diffusion extracellular to periplasm | Guanine [extracellular space] <=> Guanine [periplasm] | several | - | - | -
guanine transport in via proton symport, periplasmatic | Guanine [periplasm] + H+ [periplasm] => Guanine [cytosol] + H+ [cytosol] | several | - | - | -
Water diffusion extracellular to periplasm | H2O [extracellular space] <=> H2O [periplasm] | several | - | - | -
H2O Transport via Diffusion, periplasmatic | H2O [periplasm] <=> H2O [cytosol] | several | - | - | -
Hypoxanthine diffusion extracellular to periplasm | Hypoxanthine [extracellular space] <=> Hypoxanthine [periplasm] | several | - | - | -
Hypoxanthine transport irreversible, periplasmatic | Hypoxanthine [periplasm] => Hypoxanthine [cytosol] | several | - | - | -
proton diffusion extracellular to periplasm | H+ [extracellular space] <=> H+ [periplasm] | several | - | - | -
L-isoleucine diffusion extracellular to periplasm | L-isoleucine [extracellular space] <=> L-isoleucine [periplasm] | several | - | - | -
L-isoleucine transport via ABC system, periplasmatic | ATP [cytosol] + H2O [cytosol] + L-isoleucine [periplasm] => ADP [cytosol] + H+ [cytosol] + L-isoleucine [cytosol] + phosphate [cytosol] | several | - | - | -
potassium diffusion extracellular to periplasm | potassium [extracellular space] <=> potassium [periplasm] | several | - | - | -
potassium transport via uniport reversible (facilitated diffusion), periplasmatic | potassium [periplasm] <=> potassium [cytosol] | several | - | - | -
potassium proton antiporter irreversible, periplasmatic | H+ [periplasm] + potassium [cytosol] => H+ [cytosol] + potassium [periplasm] | several | - | - | -
L-lactate diffusion extracellular to periplasm | L-lactate [extracellular space] <=> L-lactate [periplasm] | several | - | - | -
L-Lactate Reversible Transport via Proton Symport, periplasmatic | H+ [periplasm] + L-lactate [periplasm] <=> H+ [cytosol] + L-lactate [cytosol] | several | - | - | -
L-leucine diffusion extracellular to periplasm | L-leucine [extracellular space] <=> L-leucine [periplasm] | several | - | - | -
L-leucine transport via ABC system, periplasmatic | ATP [cytosol] + H2O [cytosol] + L-leucine [periplasm] => ADP [cytosol] + H+ [cytosol] + L-leucine [cytosol] + phosphate [cytosol] | several | - | - | -
methanol diffusion extracellular to periplasm | methanol [extracellular space] <=> methanol [periplasm] | several | - | - | -
Methanol Diffusion, periplasmatic | methanol [periplasm] <=> methanol [cytosol] | several | - | - | -
L-methionyl-L-alanine diffusion extracellular to periplasm | L-methionyl-L-alanine [extracellular space] <=> L-methionyl-L-alanine [periplasm] | several | - | - | -
L-methionyl-L-alanine transport via ABC system, periplasmatic | ATP [cytosol] + H2O [cytosol] + L-methionyl-L-alanine [periplasm] => ADP [cytosol] + H+ [cytosol] + L-methionyl-L-alanine [cytosol] + phosphate [cytosol] | several | - | - | -
L-methionine-R-sulfoxide diffusion extracellular to periplasm | L-methionine-R-sulfoxide [extracellular space] <=> L-methionine-R-sulfoxide [periplasm] | several | - | - | -
L-methionine R-oxide transport via ABC system, periplasmatic | ATP [cytosol] + H2O [cytosol] + L-methionine-R-sulfoxide [periplasm] => ADP [cytosol] + H+ [cytosol] + L-methionine-R-sulfoxide [cytosol] + phosphate [cytosol] | several | - | - | -
L-Methionine Sulfoxide diffusion extracellular to periplasm | L-Methionine Sulfoxide [extracellular space] <=> L-Methionine Sulfoxide [periplasm] | several | - | - | -
L-methionine S-oxide transport via ABC system, periplasmatic | ATP [cytosol] + H2O [cytosol] + L-Methionine Sulfoxide [periplasm] => ADP [cytosol] + H+ [cytosol] + L-Methionine Sulfoxide [cytosol] + phosphate [cytosol] | several | - | - | -
D-Methionine diffusion extracellular to periplasm | D-Methionine [extracellular space] <=> D-Methionine [periplasm] | several | - | - | -
D-methionine transport via ABC system, periplasmatic | ATP [cytosol] + H2O [cytosol] + D-Methionine [periplasm] => ADP [cytosol] + H+ [cytosol] + D-Methionine [cytosol] + phosphate [cytosol] | several | - | - | -
L-methionine diffusion extracellular to periplasm | L-methionine [extracellular space] <=> L-methionine [periplasm] | several | - | - | -
L-methionine transport via ABC system, periplasmatic | ATP [cytosol] + H2O [cytosol] + L-methionine [periplasm] => ADP [cytosol] + H+ [cytosol] + L-methionine [cytosol] + phosphate [cytosol] | several | - | - | -
magnesium diffusion extracellular to periplasm | magnesium [extracellular space] <=> magnesium [periplasm] | several | - | - | -
magnesium transport via ABC system, periplasmatic | ATP [cytosol] + H2O [cytosol] + magnesium [periplasm] => ADP [cytosol] + H+ [cytosol] + magnesium [cytosol] + phosphate [cytosol] | several | - | - | -
magnesium transport in/out via permease (no H+), periplasmatic | magnesium [cytosol] <=> magnesium [periplasm] | several | - | - | -
Menaquinone Secretion/ Uptake (Menaquinone 8), periplasmatic | Menaquinone 8 [cytosol] <=> Menaquinone 8 [periplasm] | several | - | - | -
Menaquinone 8 diffusion extracellular to periplasm | Menaquinone 8 [extracellular space] <=> Menaquinone 8 [periplasm] | several | - | - | -
Mn2+ diffusion extracellular to periplasm | Mn2+ [extracellular space] <=> Mn2+ [periplasm] | several | - | - | -
manganese transport in via proton symport, periplasmatic | H+ [periplasm] + Mn2+ [periplasm] => H+ [cytosol] + Mn2+ [cytosol] | several | - | - | -
Sodium diffusion extracellular to periplasm | Sodium [extracellular space] <=> Sodium [periplasm] | several | - | - | -
Nicotinic acid transport by proton symport reversible, periplasmatic | H+ [cytosol] + Nicotinate [cytosol] <=> H+ [periplasm] + Nicotinate [periplasm] | several | - | - | -
Nicotinate diffusion extracellular to periplasm | Nicotinate [extracellular space] <=> Nicotinate [periplasm] | several | - | - | -
Sodium Proton Antiporter (H:Na Is 1:1), periplasmatic | H+ [periplasm] + Sodium [cytosol] <=> H+ [cytosol] + Sodium [periplasm] | several | - | - | -
Nitrosochloramphenicol diffusion extracellular to periplasm | Nitrosochloramphenicol [extracellular space] <=> Nitrosochloramphenicol [periplasm] | several | - | - | -
Nitrosochloramphenicol transport, reversible, hypothetical reaction, periplasmatic | Nitrosochloramphenicol [periplasm] <=> Nitrosochloramphenicol [cytosol] | several | - | - | -
Transport of Ammonium ion, periplasmatic | Ammonium [periplasm] <=> Ammonium [cytosol] | several | - | - | -
Ammonium diffusion extracellular to periplasm | Ammonium [extracellular space] <=> Ammonium [periplasm] | several | - | - | -
Nitrite diffusion extracellular to periplasm | Nitrite [extracellular space] <=> Nitrite [periplasm] | several | - | - | -
Nitrate diffusion extracellular to periplasm | Nitrate [extracellular space] <=> Nitrate [periplasm] | several | - | - | -
Nitrazepam, Benzalin, Neozepam diffusion extracellular to periplasm | Nitrazepam, Benzalin, Neozepam [extracellular space] <=> Nitrazepam, Benzalin, Neozepam [periplasm] | several | - | - | -
Nitrazepam transport, reversible, hypothetical reaction, periplasmatic | Nitrazepam, Benzalin, Neozepam [periplasm] <=> Nitrazepam, Benzalin, Neozepam [cytosol] | several | - | - | -
O2 diffusion extracellular to periplasm | O2 [extracellular space] <=> O2 [periplasm] | several | - | - | -
O2 Transport (Diffusion), periplasmatic | O2 [periplasm] <=> O2 [cytosol] | several | - | - | -
octadecanoate (n-C18:0) diffusion extracellular to periplasm | octadecanoate (n-C18:0) [extracellular space] <=> octadecanoate (n-C18:0) [periplasm] | several | - | - | -
Octadecanoate transport via proton symport, periplasmatic | H+ [periplasm] + octadecanoate (n-C18:0) [periplasm] => H+ [cytosol] + octadecanoate (n-C18:0) [cytosol] | several | - | - | -
Ornithine diffusion extracellular to periplasm | Ornithine [extracellular space] <=> Ornithine [periplasm] | several | - | - | -
orntithine reversible transport in via proton symport, periplasmatic | H+ [periplasm] + Ornithine [periplasm] <=> H+ [cytosol] + Ornithine [cytosol] | several | - | - | -
p-Cresol diffusion extracellular to periplasm | p-Cresol [extracellular space] <=> p-Cresol [periplasm] | several | - | - | -
p-cresol transport via proton symport, periplasmatic | H+ [periplasm] + p-Cresol [periplasm] <=> H+ [cytosol] + p-Cresol [cytosol] | several | - | - | -
Protoheme diffusion extracellular to periplasm | Protoheme [extracellular space] <=> Protoheme [periplasm] | several | - | - | -
Heme transport via ABC system, periplasmatic | ATP [cytosol] + H2O [cytosol] + Protoheme [periplasm] => ADP [cytosol] + H+ [cytosol] + Protoheme [cytosol] + phosphate [cytosol] | several | - | - | -
L-phenylalanine diffusion extracellular to periplasm | L-phenylalanine [extracellular space] <=> L-phenylalanine [periplasm] | several | - | - | -
Pimelate diffusion extracellular to periplasm | Pimelate [extracellular space] <=> Pimelate [periplasm] | several | - | - | -
pimelate transport via diffusion, reversible, periplasmatic | Pimelate [periplasm] <=> Pimelate [cytosol] | several | - | - | -
phosphate transport via ABC system, periplasmatic | ATP [cytosol] + H2O [cytosol] + phosphate [periplasm] => ADP [cytosol] + H+ [cytosol] + 2 phosphate [cytosol] | several | - | - | -
Transport of Orthophosphate, periplasmatic | H+ [periplasm] + phosphate [periplasm] <=> H+ [cytosol] + phosphate [cytosol] | several | - | - | -
hydrogenphosphate diffusion extracellular to periplasm | phosphate [extracellular space] <=> phosphate [periplasm] | several | - | - | -
(R)-Pantothenate diffusion extracellular to periplasm | (R)-Pantothenate [extracellular space] <=> (R)-Pantothenate [periplasm] | several | - | - | -
Pantothenate sodium symporter, periplasmatic | Sodium [periplasm] + (R)-Pantothenate [periplasm] => Sodium [cytosol] + (R)-Pantothenate [cytosol] | several | - | - | -
Diphosphate export via proton symport, periplasmatic | H+ [cytosol] + Diphosphate [cytosol] => H+ [periplasm] + Diphosphate [periplasm] | several | - | - | -
Diphosphate diffusion extracellular to periplasm | Diphosphate [extracellular space] <=> Diphosphate [periplasm] | several | - | - | -
L-proline diffusion extracellular to periplasm | L-proline [extracellular space] <=> L-proline [periplasm] | several | - | - | -
Transport of Proline via Pat4, periplasmatic | L-proline [periplasm] <=> L-proline [cytosol] | several | - | - | -
L proline transport in via proton symport, periplasmatic | H+ [periplasm] + L-proline [periplasm] => H+ [cytosol] + L-proline [cytosol] | several | - | - | -
Na+/Proline-L Symporter, periplasmatic | Sodium [periplasm] + L-proline [periplasm] => Sodium [cytosol] + L-proline [cytosol] | several | - | - | -
Putrescine diffusion extracellular to periplasm | Putrescine [extracellular space] <=> Putrescine [periplasm] | several | - | - | -
putrescine excretion (cytosol to extracellular), periplasmatic | Putrescine [cytosol] => Putrescine [periplasm] | several | - | - | -
Pyridoxamine diffusion extracellular to periplasm | Pyridoxamine [extracellular space] <=> Pyridoxamine [periplasm] | several | - | - | -
Pyridoxamine transport via ECF transporter, periplasmatic | ATP [cytosol] + H2O [cytosol] + Pyridoxamine [periplasm] => ADP [cytosol] + H+ [cytosol] + phosphate [cytosol] + Pyridoxamine [cytosol] | several | - | - | -
Pyridoxine diffusion extracellular to periplasm | Pyridoxine [extracellular space] <=> Pyridoxine [periplasm] | several | - | - | -
Pyridoxine transport via ECF transporter, periplasmatic | ATP [cytosol] + H2O [cytosol] + Pyridoxine [periplasm] => ADP [cytosol] + H+ [cytosol] + phosphate [cytosol] + Pyridoxine [cytosol] | several | - | - | -
Pyridoxal diffusion extracellular to periplasm | Pyridoxal [extracellular space] <=> Pyridoxal [periplasm] | several | - | - | -
Pyridoxal transport via ECF transporter, periplasmatic | ATP [cytosol] + H2O [cytosol] + Pyridoxal [periplasm] => ADP [cytosol] + H+ [cytosol] + phosphate [cytosol] + Pyridoxal [cytosol] | several | - | - | -
Ubiquinone-8 uptake via ABC transporter, periplasmatic | ATP [cytosol] + H2O [cytosol] + Ubiquinone-8 [periplasm] => ADP [cytosol] + H+ [cytosol] + phosphate [cytosol] + Ubiquinone-8 [cytosol] | several | - | - | -
Ubiquinone-8 diffusion extracellular to periplasm | Ubiquinone-8 [extracellular space] <=> Ubiquinone-8 [periplasm] | several | - | - | -
Riboflavin diffusion extracellular to periplasm | Riboflavin [extracellular space] <=> Riboflavin [periplasm] | several | - | - | -
riboflavin transport in via proton symport reversible, periplasmatic | H+ [periplasm] + Riboflavin [periplasm] <=> H+ [cytosol] + Riboflavin [cytosol] | several | - | - | -
L-serine diffusion extracellular to periplasm | L-serine [extracellular space] <=> L-serine [periplasm] | several | - | - | -
Major Facilitator (Mfs) Tcdb:2.A.18.8.1, periplasmatic | H+ [periplasm] + L-serine [periplasm] => H+ [cytosol] + L-serine [cytosol] | several | - | - | -
Major Facilitator (Mfs) Tcdb:2.A.1.44.1, periplasmatic | L-serine [periplasm] <=> L-serine [cytosol] | several | - | - | -
Siroheme diffusion extracellular to periplasm | Siroheme [extracellular space] <=> Siroheme [periplasm] | several | - | - | -
Siroheme transport via ABC system, periplasmatic | ATP [cytosol] + H2O [cytosol] + Siroheme [periplasm] => ADP [cytosol] + H+ [cytosol] + phosphate [cytosol] + Siroheme [cytosol] | several | - | - | -
sulfate diffusion extracellular to periplasm | sulfate [extracellular space] <=> sulfate [periplasm] | several | - | - | -
sulfate transport in via proton symport, periplasmatic | H+ [periplasm] + sulfate [periplasm] <=> H+ [cytosol] + sulfate [cytosol] | several | - | - | -
Spermidine diffusion extracellular to periplasm | Spermidine [extracellular space] <=> Spermidine [periplasm] | several | - | - | -
spermidine transport via ABC system, periplasmatic | ATP [cytosol] + H2O [cytosol] + Spermidine [periplasm] => ADP [cytosol] + H+ [cytosol] + phosphate [cytosol] + Spermidine [cytosol] | several | 3.6.3.31 | - | -
Succinate diffusion extracellular to periplasm | Succinate [extracellular space] <=> Succinate [periplasm] | several | - | - | -
Succintate transport via proton symport (3 H), periplasmatic | 3 H+ [periplasm] + Succinate [periplasm] => 3 H+ [cytosol] + Succinate [cytosol] | several | - | - | -
succinate transport via proton symport, periplasmatic | H+ [periplasm] + Succinate [periplasm] <=> H+ [cytosol] + Succinate [cytosol] | several | - | - | -
Thymidine diffusion extracellular to periplasm | Thymidine [extracellular space] <=> Thymidine [periplasm] | several | - | - | -
Thymidine Transport in via Proton Symport Reversible, periplasmatic | H+ [periplasm] + Thymidine [periplasm] <=> H+ [cytosol] + Thymidine [cytosol] | several | - | - | -
Trimethylamine N-oxide diffusion extracellular to periplasm | Trimethylamine N-oxide [extracellular space] <=> Trimethylamine N-oxide [periplasm] | several | - | - | -
trimethylamine diffusion extracellular to periplasm | trimethylamine [extracellular space] <=> trimethylamine [periplasm] | several | - | - | -
L-tryptophan diffusion extracellular to periplasm | L-tryptophan [extracellular space] <=> L-tryptophan [periplasm] | several | - | - | -
L-tryptophan reversible transport via proton symport, periplasmatic | H+ [periplasm] + L-tryptophan [periplasm] <=> H+ [cytosol] + L-tryptophan [cytosol] | several | - | - | -
tetradecanoate (n-C14:0) diffusion extracellular to periplasm | tetradecanoate (n-C14:0) [extracellular space] <=> tetradecanoate (n-C14:0) [periplasm] | several | - | - | -
Tetradecanoate transport via proton symport, periplasmatic | H+ [periplasm] + tetradecanoate (n-C14:0) [periplasm] => H+ [cytosol] + tetradecanoate (n-C14:0) [cytosol] | several | - | - | -
uracil diffusion extracellular to periplasm | uracil [extracellular space] <=> uracil [periplasm] | several | - | - | -
uracil transport in via proton symport, periplasmatic | H+ [periplasm] + uracil [periplasm] => H+ [cytosol] + uracil [cytosol] | several | - | - | -
Uridine diffusion extracellular to periplasm | Uridine [extracellular space] <=> Uridine [periplasm] | several | - | - | -
Uridine Transport in via Proton Symport Reversible, periplasmatic | H+ [periplasm] + Uridine [periplasm] <=> H+ [cytosol] + Uridine [cytosol] | several | - | - | -
L-valine diffusion extracellular to periplasm | L-valine [extracellular space] <=> L-valine [periplasm] | several | - | - | -
L-valine transport via ABC system, periplasmatic | ATP [cytosol] + H2O [cytosol] + L-valine [periplasm] => ADP [cytosol] + H+ [cytosol] + phosphate [cytosol] + L-valine [cytosol] | several | - | - | -
Xanthine diffusion extracellular to periplasm | Xanthine [extracellular space] <=> Xanthine [periplasm] | several | - | - | -
xanthine transport in via proton symport, periplasmatic | H+ [periplasm] + Xanthine [periplasm] => H+ [cytosol] + Xanthine [cytosol] | several | - | - | -
Zinc diffusion extracellular to periplasm | Zinc [extracellular space] <=> Zinc [periplasm] | several | - | - | -
zinc transport via ABC system, periplasmatic | ATP [cytosol] + H2O [cytosol] + Zinc [periplasm] => ADP [cytosol] + H+ [cytosol] + phosphate [cytosol] + Zinc [cytosol] | several | 3.6.3.5 | - | -

Subsystem: Transport, periplasmatic